Organism: Bradyrhizobium cajani. Proteins placed by automatic annotation (unreviewed entries).

Other members. Genes: mdoH (GPL20_28885, A0A844TF96), opgG (GPL20_28880, A0A844THK3)

Pathway: osmoregulated periplasmic glucan (OPG) biosynthesis (glycan metabolism) in Bradyrhizobium cajani.
